Glycosphingolipid biosynthesis - ganglio series - Clavelina lepadiformis (light-bulb sea squirt)
KEGG pathway clep00604
Organism: Clavelina lepadiformis (light-bulb sea squirt) (Eukaryotes > Animals > other Chordates > Tunicates)
The steps and any description are KEGG's general ones. This genome's genes are matched to them by orthology.
Only part of this genome's gene assignments is listed here.
Class: Metabolism > Glycan biosynthesis and metabolism

Reactions
- Asialo-GM1 => GM1b. CMP-N-acetylneuraminate + Asialo-GM1 <=> CMP + GM1b (R05957, EC 2.4.3.2). Catalysed by beta-galactoside alpha-2,3-sialyltransferase (sialyltransferase 4B): 143459875.
- GM1 => GD1a. CMP-N-acetylneuraminate + GM1 <=> CMP + GD1a (R05942, EC 2.4.3.2). Catalysed by beta-galactoside alpha-2,3-sialyltransferase (sialyltransferase 4B): 143459875.
- GD1b => GT1b. CMP-N-acetylneuraminate + GD1b <=> CMP + GT1b (R05949, EC 2.4.3.2). Catalysed by beta-galactoside alpha-2,3-sialyltransferase (sialyltransferase 4B): 143459875.

Other genes on the map
- 143459405: MFS transporter, PAT family, solute carrier family 33 (acetyl-CoA transportor), member 1 [K03372; EC 2.3.1.-]
